2-deoxy-D-ribose 1-phosphate degradation in Caenorhabditis nigoni

Class: Carbohydrate degradation. Proteins placed by automatic annotation (unreviewed entries).

Sub-pathway: D-glyceraldehyde 3-phosphate and acetaldehyde from 2-deoxy-alpha-D-ribose 1-phosphate
Step 2 of 2: deoxyribose-phosphate aldolase (EC 4.1.2.4). Genes: Cni-F09E5.3 (B9Z55_006402, A0A2G5V5D2)
  2-deoxy-D-ribose 5-phosphate = D-glyceraldehyde 3-phosphate + acetaldehyde [RHEA:12821]
